Organism: Steatornis caripensis. Proteins placed by automatic annotation (unreviewed entries).

Sub-pathway: creatine from L-arginine and glycine
Step 1 of 2: glycine amidinotransferase (EC 2.1.4.1). Genes: Gatm (STECAR_R00046, A0A7K6W8F6)
  L-arginine + glycine = guanidinoacetate + L-ornithine [RHEA:13201]

Pathway: creatine biosynthesis (amine and polyamine biosynthesis) in Steatornis caripensis.
